Cationic antimicrobial peptide (CAMP) resistance - Ruminococcus bicirculans (ex Wegman et al. 2014)
KEGG pathway rus01503
Organism: Ruminococcus bicirculans (ex Wegman et al. 2014) (Prokaryotes > Bacteria > Clostridia > Ruminococcus)
Projected from a reference pathway through KEGG orthologs, so not all of it need apply to this organism.
Only part of this genome's gene assignments is listed here.
Class: Human Diseases > Drug resistance: antimicrobial

Genes
* RBI_II00189: hypothetical protein [K01448; EC 3.5.1.28]
* cwlD (RBI_II00314): germination-specific N-acetylmuramoyl-L-alanine amidase [K01448; EC 3.5.1.28]
* RBI_I00033: Putative serine protease [K04771; EC 3.4.21.107]
* RBI_I00090: Putative serine protease [K04771; EC 3.4.21.107]
